Snodgrassella alvi wkB339
=========================

Carbohydrate-active enzymes of this genome, by CAZy family (locus or protein name [GenBank protein]).
Taxonomy ID: 1196083
Lineage: cellular organisms; Bacteria; Pseudomonadati; Pseudomonadota; Betaproteobacteria; Neisseriales; Neisseriaceae; Snodgrassella
Glycoside Hydrolases (GH) in 9 proteins; GlycosylTransferases (GT) in 17 proteins; Carbohydrate Esterases (CE) in 1 proteins; Carbohydrate-Binding Modules (CBM) in 4 proteins

GH3 (1): RAM23_04730 (NagZ) [WLT05192.1]
GH23 (2): RAM23_07615 [WLT05393.1]; RAM23_09740 [WLT04070.1]
GH23+CBM50+CBM50 (1): RAM23_06490 [WLT03471.1]
GH73 (1): RAM23_03840 [WLT05022.1]
GH102 (1): RAM23_00975 [WLT04508.1]
GH103 (1): RAM23_05365 (MltB) [WLT05307.1]
GHnc (2): RAM23_01330 [WLT04575.1]; RAM23_03625 (MltG) [WLT04982.1]
GT2 (6): RAM23_04175 [WLT05086.1]; RAM23_03485 [WLT04955.1]; RAM23_01195 [WLT04548.1]; RAM23_06635 [WLT03499.1]; RAM23_01615 [WLT04630.1]; RAM23_00600 [WLT04434.1]
GT19 (1): RAM23_02440 (LpxB) [WLT04773.1]
GT25 (2): RAM23_00605 [WLT04435.1]; RAM23_00615 [WLT04437.1]
GT28 (1): RAM23_09850 (MurG) [WLT04091.1]
GT30 (1): RAM23_09190 (WaaA) [WLT03968.1]
GT32 (1): RAM23_01185 [WLT04546.1]
GT51 (2): RAM23_05200 (MtgA) [WLT05276.1]; RAM23_08810 [WLT03895.1]
GT104 (1): RAM23_00360 (EarP) [WLT04390.1]
GT119 (2): RAM23_09855 (FtsW) [WLT04092.1]; RAM23_06820 (RodA) [WLT03531.1]
CE11 (1): RAM23_01475 (LpxC) [WLT04604.1]
CBM50 (3): RAM23_04295 [WLT05110.1]; RAM23_02040 [WLT04706.1]; RAM23_01990 [WLT04696.1]